# Porphyrin metabolism - Gelria sp. Kuro-4
KEGG pathway gek00860
Organism: Gelria sp. Kuro-4 (Prokaryotes > Bacteria > Clostridia > Gelria)
Genes are placed on KEGG's reference pathway by orthology. The organism may not use every step.
Only part of this genome's gene assignments is listed here.
Class: Metabolism > Metabolism of cofactors and vitamins

Reactions:
- L-Glutamate => L-Glutamyl-tRNA(Glu). tRNA(Glu) + L-Glutamate + ATP <=> L-Glutamyl-tRNA(Glu) + Diphosphate + AMP (R05578, EC 6.1.1.17). Catalysed by glutamyl-tRNA synthetase: gltX (kuro4_04350).
- Cob(II)yrinate a,c diamide => Adenosyl cobyrinate a,c diamide. 2 ATP + 2 Cob(II)yrinate a,c diamide + [Reduced NADPH---hemoprotein reductase] <=> 2 Triphosphate + 2 Adenosyl cobyrinate a,c diamide + [Oxidized NADPH---hemoprotein reductase] (R12184, EC 2.5.1.17). Catalysed by cob(I)alamin adenosyltransferase: btuR (kuro4_08050).
- Adenosyl cobyrinate a,c diamide => Adenosyl cobyrinate hexaamide. Adenosyl cobyrinate a,c diamide + 4 L-Glutamine + 4 ATP + 4 H2O <=> Adenosyl cobyrinate hexaamide + 4 L-Glutamate + 4 Orthophosphate + 4 ADP (R05225, EC 6.3.5.10). Catalysed by adenosylcobyric acid synthase: cobQ (kuro4_06610).
- Dimethylbenzimidazole => N1-(5-Phospho-alpha-D-ribosyl)-5,6-dimethylbenzimidazole. Nicotinate D-ribonucleotide + Dimethylbenzimidazole <=> Nicotinate + N1-(5-Phospho-alpha-D-ribosyl)-5,6-dimethylbenzimidazole + H+ (R04148, EC 2.4.2.21). Catalysed by nicotinate-nucleotide--dimethylbenzimidazole phosphoribosyltransferase: cobT (kuro4_06590).
- Adenosine-GDP-cobinamide + alpha-Ribazole => Cobamide coenzyme. Cobamide coenzyme + GMP <=> Adenosine-GDP-cobinamide + alpha-Ribazole (R05223, EC 2.7.8.26). Catalysed by adenosylcobinamide-GDP ribazoletransferase: kuro4_06630.
- Cob(I)yrinate a,c diamide => Adenosyl cobyrinate a,c diamide. Cob(I)yrinate a,c diamide + ATP <=> Adenosyl cobyrinate a,c diamide + Triphosphate (R05220, EC 2.5.1.17). Catalysed by cob(I)alamin adenosyltransferase: btuR.
- Protoporphyrin => Magnesium protoporphyrin. ATP + Protoporphyrin + Magnesium cation + H2O <=> ADP + Orthophosphate + Magnesium protoporphyrin + 2 H+ (R03877, EC 6.6.1.1). Catalysed by magnesium chelatase subunit D: kuro4_19850; magnesium chelatase subunit I: kuro4_19860.
- Fe2+ => Fe3+. Oxygen + 4 Fe2+ + 4 H+ <=> 4 Fe3+ + 2 H2O (R00078, EC 1.16.3.1). Catalysed by bacterioferritin: kuro4_12000.
- Cob(I)alamin => Cobamide coenzyme. ATP + Cob(I)alamin <=> Triphosphate + Cobamide coenzyme (R01492, EC 2.5.1.17). Catalysed by cob(I)alamin adenosyltransferase: btuR.
- Cobinamide => Adenosyl cobinamide. ATP + Cobinamide <=> Triphosphate + Adenosyl cobinamide (R07268, EC 2.5.1.17). Catalysed by cob(I)alamin adenosyltransferase: btuR.
